Protein modification > phosphorylation > TKL protein kinase superfamily > protein kinase (LRR-XI)
Phyllostachys edulis, MapMan bin assignment (PLAZA 5.0)

Identifier: 18.4.1.11
Parent bin: Protein modification > phosphorylation > TKL protein kinase superfamily

Genes assigned to this bin (52):
PH02Gene18020, PH02Gene27395, PH02Gene20191, PH02Gene22457, PH02Gene21558, PH02Gene42955, PH02Gene39424, PH02Gene09640, PH02Gene05976, PH02Gene37575, PH02Gene15059, PH02Gene08282, PH02Gene16993, PH02Gene23873, PH02Gene39208, PH02Gene32154, PH02Gene33272, PH02Gene34089, PH02Gene34938, PH02Gene22526, PH02Gene44675, PH02Gene18016, PH02Gene31919, PH02Gene39210, PH02Gene22527,
PH02Gene22963, PH02Gene13130, PH02Gene04022, PH02Gene32135, PH02Gene10659, PH02Gene46411, PH02Gene13435, PH02Gene37284, PH02Gene49419, PH02Gene19370, PH02Gene05670, PH02Gene23369, PH02Gene03629, PH02Gene46186, PH02Gene27368, PH02Gene39213, PH02Gene22812, PH02Gene41401, PH02Gene39004, PH02Gene27367, PH02Gene11033, PH02Gene07853, PH02Gene06617, PH02Gene31117, PH02Gene44502,
PH02Gene24244, PH02Gene25804
